Organism: Phanerochaete carnosa HHB-10118-sp. Proteins placed by automatic annotation (unreviewed entries).

Member: glutamate synthase (NADH) (EC 1.4.1.14). Genes: PHACADRAFT_127541 (K5VY26)
  2 L-glutamate + NAD(+) = L-glutamine + 2-oxoglutarate + NADH + H(+) [RHEA:13753]

Pathway: nitrogen metabolism (energy metabolism) in Phanerochaete carnosa HHB-10118-sp.
